Organism: Marchantia polymorpha
Source: MapMan bin assignment (MapMan store resource 538)

Genes assigned to this bin (1):
- mapoly0045s0098

MapMan bin: Lipid metabolism > glycerolipid metabolism > phosphatidate biosynthesis > plastidial phosphatidate biosynthesis > glycerol-3-phosphate acyltransferase (ATS1)
Identifier: 5.2.1.1.2
Parent bin: Lipid metabolism > glycerolipid metabolism > phosphatidate biosynthesis > plastidial phosphatidate biosynthesis
